Pathway: Ubiquinone and other terpenoid-quinone biosynthesis - Shewanella sedimentimangrovi
KEGG pathway ssem00130
Organism: Shewanella sedimentimangrovi (Prokaryotes > Bacteria > other Gammaproteobacteria > Shewanella)
The steps and any description are KEGG's general ones. This genome's genes are matched to them by orthology.
Class: Metabolism > Metabolism of cofactors and vitamins

Ubiquinone (UQ), also called coenzyme Q, and plastoquinone (PQ) are electron carriers in oxidative phosphorylation and photosynthesis, respectively. The quinoid nucleus of ubiquinone is derived from the shikimate pathway; 4-hydroxybenzoate is directly formed from chorismate in bacteria, while it can be formed from either chorismate or tyrosine in yeast. The following biosynthesis of terpenoid moiety involves reactions of prenylation, decarboxylation, and three hydroxylations alternating with three methylations. The order of these reactions are somewhat different between bacteria and yeast. Phylloquinone (vitamin K1), menaquinone (vitamin K2), and tocopherol (vitamin E) are fat-soluble vitamins. Phylloquinone is a compound present in all photosynthetic plants serving as a cofactor for photosystem I-mediated electron transport. Menaquinone is an obligatory component of the electron-transfer pathway in bacteria.

Menaquinone biosynthesis, chorismate (+ polyprenyl-PP) => menaquinol (module M00116, complete in this genome)
(1) Chorismate <=> Isochorismate (R01717, EC 5.4.4.2). Catalysed by menaquinone-specific isochorismate synthase: JYB85_00625.
(2) Isochorismate => 2-Succinyl-5-enolpyruvyl-6-hydroxy-3-cyclohexene-1-carboxylate. Isochorismate + 2-Oxoglutarate <=> 2-Succinyl-5-enolpyruvyl-6-hydroxy-3-cyclohexene-1-carboxylate + CO2 (R08165, EC 2.2.1.9). Catalysed by 2-succinyl-5-enolpyruvyl-6-hydroxy-3-cyclohexene-1-carboxylate synthase: JYB85_18035.
(3) 2-Succinyl-5-enolpyruvyl-6-hydroxy-3-cyclohexene-1-carboxylate => (1R,6R)-6-Hydroxy-2-succinylcyclohexa-2,4-diene-1-carboxylate. 2-Succinyl-5-enolpyruvyl-6-hydroxy-3-cyclohexene-1-carboxylate <=> (1R,6R)-6-Hydroxy-2-succinylcyclohexa-2,4-diene-1-carboxylate + Pyruvate (R08166, EC 4.2.99.20). Catalysed by 2-succinyl-6-hydroxy-2,4-cyclohexadiene-1-carboxylate synthase: menH (JYB85_18040).
(4) (1R,6R)-6-Hydroxy-2-succinylcyclohexa-2,4-diene-1-carboxylate => 2-Succinylbenzoate. 2-Succinylbenzoate + H2O <=> (1R,6R)-6-Hydroxy-2-succinylcyclohexa-2,4-diene-1-carboxylate (R04031, EC 4.2.1.113). Catalysed by o-succinylbenzoate synthase: menC (JYB85_18045).
(5) 2-Succinylbenzoate => 2-Succinylbenzoyl-CoA. ATP + 2-Succinylbenzoate + CoA <=> AMP + Diphosphate + 2-Succinylbenzoyl-CoA (R04030, EC 6.2.1.26). Catalysed by o-succinylbenzoate---CoA ligase: menE (JYB85_18050).
(6) 2-Succinylbenzoyl-CoA <=> 1,4-Dihydroxy-2-naphthoyl-CoA. 2-Succinylbenzoyl-CoA <=> 1,4-Dihydroxy-2-naphthoyl-CoA + H2O (R07263, EC 4.1.3.36). Catalysed by naphthoate synthase: JYB85_18785.
(7) 1,4-Dihydroxy-2-naphthoyl-CoA => 1,4-Dihydroxy-2-naphthoate. 1,4-Dihydroxy-2-naphthoyl-CoA + H2O <=> 1,4-Dihydroxy-2-naphthoate + CoA (R07262, EC 3.1.2.28). Catalysed by 1,4-dihydroxy-2-naphthoyl-CoA hydrolase: JYB85_14755.
(8) 1,4-Dihydroxy-2-naphthoate + all-trans-Polyprenyl diphosphate => Demethylmenaquinol. all-trans-Polyprenyl diphosphate + 1,4-Dihydroxy-2-naphthoate <=> Demethylmenaquinol + Diphosphate + CO2 (R10757, EC 2.5.1.74). Catalysed by 1,4-dihydroxy-2-naphthoate polyprenyltransferase: JYB85_05910.
(9) Demethylmenaquinol => Menaquinol. Demethylmenaquinol + S-Adenosyl-L-methionine <=> Menaquinol + S-Adenosyl-L-homocysteine (R09736, EC 2.1.1.163). Catalysed by demethylmenaquinone methyltransferase / 2-methoxy-6-polyprenyl-1,4-benzoquinol methylase: ubiE (JYB85_16715).

Ubiquinone biosynthesis, prokaryotes, chorismate (+ polyprenyl-PP) => ubiquinol (module M00117, complete in this genome)
(1) Chorismate <=> 4-Hydroxybenzoate. 4-Hydroxybenzoate + Pyruvate <=> Chorismate (R01302, EC 4.1.3.40). Catalysed by chorismate lyase: JYB85_18715.
(2) 4-Hydroxybenzoate + all-trans-Polyprenyl diphosphate => 4-Hydroxy-3-polyprenylbenzoate. all-trans-Polyprenyl diphosphate + 4-Hydroxybenzoate <=> 4-Hydroxy-3-polyprenylbenzoate + Diphosphate (R05000, EC 2.5.1.39). Catalysed by 4-hydroxybenzoate polyprenyltransferase: ubiA (JYB85_02095).
(3) 4-Hydroxy-3-polyprenylbenzoate => 2-Polyprenylphenol. 2-Polyprenylphenol + CO2 <=> 4-Hydroxy-3-polyprenylbenzoate (R04985, EC 4.1.1.98). Catalysed by 4-hydroxy-3-polyprenylbenzoate decarboxylase: ubiD (JYB85_02125); flavin prenyltransferase: JYB85_14650.
(4) 2-Polyprenylphenol => 2-Polyprenyl-6-hydroxyphenol. 2-Polyprenylphenol + NADPH + H+ + Oxygen <=> 2-Polyprenyl-6-hydroxyphenol + NADP+ + H2O (R08768, EC 1.14.13.240). Catalysed by 2-polyprenylphenol 6-hydroxylase: JYB85_03660.
(5) 2-Polyprenyl-6-hydroxyphenol => 2-Polyprenyl-6-methoxyphenol. 2-Polyprenyl-6-hydroxyphenol + S-Adenosyl-L-methionine <=> 2-Polyprenyl-6-methoxyphenol + S-Adenosyl-L-homocysteine (R08769, EC 2.1.1.222). Catalysed by 2-polyprenyl-6-hydroxyphenyl methylase / 3-demethylubiquinone-9 3-methyltransferase: ubiG (JYB85_09205).
(6) 2-Polyprenyl-6-methoxyphenol => 2-Methoxy-6-all-trans-polyprenyl-1,4-benzoquinol. 2-Polyprenyl-6-methoxyphenol + Oxygen <=> 2-Methoxy-6-all-trans-polyprenyl-1,4-benzoquinol + H2O (R12658, EC 1.14.13.-). Catalysed by 2-octaprenyl-6-methoxyphenol hydroxylase: ubiH (JYB85_03655).
(7) 2-Methoxy-6-all-trans-polyprenyl-1,4-benzoquinol => 5-Methoxy-2-methyl-3-(all-trans-polyprenyl)benzene-1,4-diol. S-Adenosyl-L-methionine + 2-Methoxy-6-all-trans-polyprenyl-1,4-benzoquinol <=> S-Adenosyl-L-homocysteine + 5-Methoxy-2-methyl-3-(all-trans-polyprenyl)benzene-1,4-diol (R09737, EC 2.1.1.201). Catalysed by demethylmenaquinone methyltransferase / 2-methoxy-6-polyprenyl-1,4-benzoquinol methylase: ubiE.
(8) 5-Methoxy-2-methyl-3-(all-trans-polyprenyl)benzene-1,4-diol => 3-Demethylubiquinol. 5-Methoxy-2-methyl-3-(all-trans-polyprenyl)benzene-1,4-diol + Reduced acceptor + Oxygen <=> 3-Demethylubiquinol + Acceptor + H2O (R12067, EC 1.14.99.60). Catalysed by 3-demethoxyubiquinol 3-hydroxylase: JYB85_13485.
(9) 3-Demethylubiquinol => Ubiquinol. S-Adenosyl-L-methionine + 3-Demethylubiquinol <=> S-Adenosyl-L-homocysteine + Ubiquinol (R12657, EC 2.1.1.64). Catalysed by 2-polyprenyl-6-hydroxyphenyl methylase / 3-demethylubiquinone-9 3-methyltransferase: ubiG.

Further reactions
  Phylloquinone => Phylloquinol. Phylloquinone + NADH + H+ <=> Phylloquinol + NAD+ (R03816, EC 1.6.5.2). Catalysed by NAD(P)H dehydrogenase (quinone): JYB85_18505.
  Links 2-Polyprenyl-3-methyl-6-methoxy-1,4-benzoquinone and 2-Polyprenyl-3-methyl-5-hydroxy-6-methoxy-1,4-benzoquinone. 2-Polyprenyl-3-methyl-6-methoxy-1,4-benzoquinone + Reduced acceptor + Oxygen <=> 2-Polyprenyl-3-methyl-5-hydroxy-6-methoxy-1,4-benzoquinone + Acceptor + H2O (R08775, EC 1.14.13.-). Catalysed by 3-demethoxyubiquinol 3-hydroxylase: JYB85_13485.
  Menaquinone => Menaquinol. Menaquinone + H+ + NADH <=> Menaquinol + NAD+ (R02964, EC 1.6.5.2). Catalysed by NAD(P)H dehydrogenase (quinone): JYB85_18505.
  3-(4-Hydroxyphenyl)pyruvate => Homogentisate. 3-(4-Hydroxyphenyl)pyruvate + Oxygen <=> Homogentisate + CO2 (R02521, EC 1.13.11.27). Catalysed by 4-hydroxyphenylpyruvate dioxygenase: hppD (JYB85_07430).
  2-Polyprenyl-6-methoxyphenol + Oxygen <=> 2-Polyprenyl-6-methoxy-1,4-benzoquinone + H2O (R08773, EC 1.14.13.-). Catalysed by 2-octaprenyl-6-methoxyphenol hydroxylase: ubiH.
  2-Polyprenyl-6-methoxy-1,4-benzoquinone + S-Adenosyl-L-methionine <=> 2-Polyprenyl-3-methyl-6-methoxy-1,4-benzoquinone + S-Adenosyl-L-homocysteine (R08774). Catalysed by demethylmenaquinone methyltransferase / 2-methoxy-6-polyprenyl-1,4-benzoquinol methylase: ubiE.

Compounds on the reference map, across all species
L-Tyrosine; 4-Hydroxybenzoate; p-Coumaroyl-CoA; Chorismate; Geranyl diphosphate; Geranylgeranyl diphosphate; Ubiquinol; trans-Cinnamate; Homogentisate; 4-Coumarate; Menaquinone; Isochorismate; 3-(4-Hydroxyphenyl)pyruvate; Phylloquinone; alpha-Tocopherol; gamma-Tocopherol; 2-Succinylbenzoate; 4-Hydroxybenzoyl-CoA; 2-Succinylbenzoyl-CoA; Phylloquinol; 1,4-Dihydroxy-2-naphthoate; (R)-3-(4-Hydroxyphenyl)lactate; 4-(beta-D-Glucosyloxy)benzoate; all-trans-Nonaprenyl diphosphate; Phytyl diphosphate; 2-Polyprenylphenol; (1R,6R)-6-Hydroxy-2-succinylcyclohexa-2,4-diene-1-carboxylate; Menaquinol; all-trans-Polyprenyl diphosphate; 4-Hydroxy-3-polyprenylbenzoate; Vitamin K1 epoxide; Spirodilactone; Geranylhydroquinone; 2-Phytyl-1,4-naphthoquinone; delta-Tocopherol; beta-Tocopherol; alpha-Tocotrienol; beta-Tocotrienol; gamma-Tocotrienol; delta-Tocotrienol; 1,4-Dihydroxy-2-naphthoyl-CoA; 2-Methyl-6-phytylquinol; 2,3-Dimethyl-5-phytylquinol; 2-Succinyl-5-enolpyruvyl-6-hydroxy-3-cyclohexene-1-carboxylate; Plastoquinol-9; Futalosine; Dehypoxanthine futalosine; Cyclic dehypoxanthine futalosine; 1,4-Dihydroxy-6-naphthoate; Shikonin; 2-Polyprenyl-6-hydroxyphenol; 2-Polyprenyl-6-methoxyphenol; 3,4-Dihydroxy-5-polyprenylbenzoate; 3-Methoxy-4-hydroxy-5-polyprenylbenzoate; 2-Methyl-6-solanyl-1,4-benzoquinol; Geranyl-hydroxybenzoate; 3''-Hydroxy-geranylhydroquinone; Deoxyshikonin; Dihydroechinofuran; Dihydroshikonofuran; Demethylmenaquinol; 2-Methoxy-6-all-trans-polyprenyl-1,4-benzoquinol; 5-Methoxy-2-methyl-3-(all-trans-polyprenyl)benzene-1,4-diol; 2,3-Epoxymenaquinone; 6-Geranylgeranyl-2-methylbenzene-1,4-diol; 6-Geranylgeranyl-2,3-dimethylbenzene-1,4-diol; 3-[(1-Carboxyvinyl)oxy]benzoate; 6-Amino-6-deoxyfutalosine; Demethylphylloquinol; 3-Demethylubiquinol; 2-Carboxy-1,4-naphthoquinone

Modules complete in this genome
  Menaquinone biosynthesis, chorismate (+ polyprenyl-PP) => menaquinol (M00116)
  Ubiquinone biosynthesis, prokaryotes, chorismate (+ polyprenyl-PP) => ubiquinol (M00117)

Related pathways
  Oxidative phosphorylation; Phenylalanine, tyrosine and tryptophan biosynthesis; Terpenoid backbone biosynthesis
